# RNA processing > organelle machinery > post-transcriptional gene expression regulation > plastidial mRNA chaperone (RLSB/BSF)

Organism: Magnolia biondii
Source: MapMan bin assignment (PLAZA 5.0)

Genes assigned to this bin (1):
- MBI01_g29006_MAGBIO

Identifier: 16.11.5.1
Parent bin: RNA processing > organelle machinery > post-transcriptional gene expression regulation
